One subsystem of EMBL GEMs Acidocella facilis ATCC 35904, a genome-scale metabolic model of Acidocella facilis ATCC 35904: 26 reactions and 7 genes.
The model file names no subsystems; reactions are grouped by the subsystem or pathway that their identifiers have in BiGG, VMH, KEGG or MetaCyc, so a group may be only a fragment of its pathway.

reaction | equation | compartment | EC | gene rule | PMID
Ketogluconate transport via diffusion  extracellular to periplasm | 2-Dehydro-D-gluconate [extracellular space] <=> 2-Dehydro-D-gluconate [periplasm] | several | - | - | -
DHCINM transport via diffusion  extracellular to periplasm | 3,4-Dihydroxy-trans-cinnamate [extracellular space] <=> 3,4-Dihydroxy-trans-cinnamate [periplasm] | several | - | - | -
4-hydroxybenzaldehyde transport via diffusion (extracellular to periplasm) | 4-Hydroxybenzaldehyde [extracellular space] <=> 4-Hydroxybenzaldehyde [periplasm] | several | - | WP_026439708.1 or WP_035179802.1 | -
4-Hydroxybenzoate transport (extracellular) | 4-Hydroxybenzoate [extracellular space] <=> 4-Hydroxybenzoate [periplasm] | several | - | WP_026439708.1 or WP_035179802.1 | -
Benzyl alcohol transport via diffusion (extraorganism to periplasm) | Benzyl alcohol [periplasm] <=> Benzyl alcohol [extracellular space] | several | - | WP_026439708.1 or WP_035179802.1 | -
Fatty acid (dodecanoate) transport via facilitated irreversible diffusion (extracellular to periplasm) | Dodecanoate (n-C12:0) [extracellular space] => Dodecanoate (n-C12:0) [periplasm] | several | - | WP_026438874.1 | -
Fe-enterobactin transport via ton system (extracellular) | Fe-enterobactin [extracellular space] + H+ [periplasm] => H+ [cytosol] + Fe-enterobactin [periplasm] | several | - | - | -
Ferulate transport via diffusion  extracellular to periplasm | Ferulate [extracellular space] <=> Ferulate [periplasm] | several | - | - | -
Guanine transport via diffusion (extracellular to periplasm) | Guanine [extracellular space] <=> Guanine [periplasm] | several | - | WP_026439708.1 or WP_035179802.1 | -
Hexadecanoate transport via facilitated irreversible diffusion (extracellular to periplasm) | Hexadecanoate (n-C16:0) [extracellular space] => Hexadecanoate (n-C16:0) [periplasm] | several | - | WP_026438874.1 | -
Hexadecenoate transport via facilitated irreversible diffusion (extracellular to periplasm) | Hexadecenoate (n-C16:1) [extracellular space] => Hexadecenoate (n-C16:1) [periplasm] | several | - | WP_026438874.1 | -
4-hydroxyphenylacetate transport via diffusion (extracellular to periplasm) | 4-Hydroxyphenylacetate [extracellular space] <=> 4-Hydroxyphenylacetate [periplasm] | several | - | WP_026439326.1 | -
Isobutyrate transport via diffusion (extracellular to periplasm) | Isobutyrate [extracellular space] <=> Isobutyrate [periplasm] | several | - | WP_026439708.1 or WP_035179802.1 | -
KDO(2)-lipid IV A transport via vector (periplasm to extracellular) | KDO(2)-lipid IV(A) [periplasm] => KDO(2)-lipid IV(A) [extracellular space] | several | - | - | -
Nitrogen exchange, diffusion (extra-organism to periplasm) | Nitrogen [extracellular space] <=> Nitrogen [periplasm] | several | - | WP_026439708.1 or WP_035179802.1 | -
Octadecanoate transport via facilitated irreversible diffusion (extracellular to periplasm) | Octadecanoate (n-C18:0) [extracellular space] => Octadecanoate (n-C18:0) [periplasm] | several | - | WP_026438874.1 | -
Octadecenoate (n-C18:1) transport via facilitated irreversible diffusion (extracellular to periplasm) | Octadecenoate (n-C18:1) [extracellular space] => Octadecenoate (n-C18:1) [periplasm] | several | - | WP_026438874.1 | -
Oxalate:Formate antiporter (extracellular to periplasm) | Oxalate [extracellular space] <=> Oxalate [periplasm] | several | - | WP_026439708.1 or WP_035179802.1 | -
Salmochelin S4 Fe III transport via ton system extracellular | H+ [periplasm] + Salmochelin-S4-Fe-III [extracellular space] => H+ [cytosol] + Salmochelin-S4-Fe-III [periplasm] | several | - | - | -
Toluene  outer membrane porin transport | Toluene [extracellular space] <=> Toluene [periplasm] | several | - | WP_026439708.1 or WP_035179802.1 | -
Tetradecanoate transport via facilitated irreversible diffusion (extracellular to periplasm) | Tetradecanoate (n-C14:0) [extracellular space] => Tetradecanoate (n-C14:0) [periplasm] | several | - | WP_026438874.1 | -
Tetradecenoate transport via facilitated irreversible diffusion (extracellular to periplasm) | Tetradecenoate (n-C14:1) [extracellular space] => Tetradecenoate (n-C14:1) [periplasm] | several | - | WP_026438874.1 | -
Novobiocin transport via diffusion (extracellular to periplasm) | Novobiocin [extracellular space] <=> Novobiocin [periplasm] | several | - | none (spontaneous) | -
Novobiocin transport via TolC system | H+ [periplasm] + Novobiocin [periplasm] => H+ [cytosol] + Novobiocin [extracellular space] | several | - | WP_026438977.1 and WP_026439963.1 and WP_051622064.1 | -
Rifampin transport via diffusion (extracellular to periplasm) | Rifampin [extracellular space] <=> Rifampin [periplasm] | several | - | none (spontaneous) | -
Rifampin transport via TolC system | H+ [periplasm] + Rifampin [periplasm] => H+ [cytosol] + Rifampin [extracellular space] | several | - | WP_026438977.1 and WP_026439963.1 and WP_051622064.1 | -

Genes: WP_026439708.1, WP_035179802.1, WP_026438874.1, WP_026439326.1, WP_026438977.1, WP_026439963.1, WP_051622064.1

Subsystem: Transport, Outer Membrane